Glutathione metabolism in Thauera propionica

Class: Sulfur metabolism. Proteins placed by automatic annotation (unreviewed entries).

Member: glutathione gamma-glutamate hydrolase (EC 3.4.19.13); gamma-glutamyltransferase (EC 2.3.2.2). Genes: ggt (CGK74_02300, A0A235F2V6)
  glutathione + H2O = L-cysteinylglycine + L-glutamate [RHEA:28807]
  an S-substituted glutathione + H2O = an S-substituted L-cysteinylglycine + L-glutamate [RHEA:59468]
  an N-terminal (5-L-glutamyl)-[peptide] + an alpha-amino acid = 5-L-glutamyl amino acid + an N-terminal L-alpha-aminoacyl-[peptide] [RHEA:23904]
